One subsystem of Gemmobacter-aquarius (paromita98/RECONSTRUCTION-OF-GENOME-SCALE-METABOLIC-MODEL), a genome-scale metabolic model of Paragemmobacter aquarius: 34 reactions and 4 genes.

- D-fructose-1-phosphate <-> Glycerone-phosphate + D-Glyceraldehyde in the cytosol. D-Fructose 1-phosphate D-glyceraldehyde-3-phosphate-lyase (EC 4.1.2.13, 4.1.2.7), no gene assigned.
- D-fructose-1,6-bisphosphate <-> Glycerone-phosphate + Glyceraldehyde3-phosphate in the cytosol. D-fructose-1,6-bisphosphate D-glyceraldehyde-3-phosphate-lyase (glycerone-phosphate-forming) (EC 4.1.2.13, 4.1.2.7), no gene assigned.
- Sedoheptulose 1,7-bisphosphate <-> Glycerone-phosphate + D-Erythrose4-phosphate in the cytosol. Sedoheptulose 1,7-bisphosphate D-glyceraldehyde-3-phosphate-lyase (EC 4.1.2.13, 4.1.2.7), no gene assigned.
- 1,6-di-O-phosphonato-beta-D-fructofuranose <-> Glycerone-phosphate + Glyceraldehyde3-phosphate in the cytosol. beta-D-fructose-1,6-bisphosphate D-glyceraldehyde-3-phosphate-lyase (glycerone-phosphate-forming) (EC 4.1.2.13, 4.1.2.7), no gene assigned.
- D-fructose-6-phosphate + Glyceraldehyde3-phosphate <-> D-Xylulose5-phosphate + D-Erythrose4-phosphate in the cytosol. D-Fructose 6-phosphate:D-glyceraldehyde-3-phosphate glycolaldehyde transferase (EC 2.2.1.1), encoded by NZ_CP028918_1_1639320_1637308.
- D-Ribulose5-phosphate <-> D-Xylulose5-phosphate in the cytosol. D-Ribulose-5-phosphate 3-epimerase (EC 5.1.3.1), encoded by NZ_CP028918_1_1710862_1710197.
- Glyceraldehyde3-phosphate + Sedoheptulose7-phosphate <-> ribose-5-phosphate + D-Xylulose5-phosphate in the cytosol. Sedoheptulose-7-phosphate:D-glyceraldehyde-3-phosphate glycolaldehyde transferase (EC 2.2.1.1), encoded by NZ_CP028918_1_1639320_1637308.
- ribose-5-phosphate <-> D-Ribulose5-phosphate in the cytosol. D-ribose-5-phosphate aldose-ketose-isomerase (EC 5.3.1.6), encoded by NZ_CP028918_1_805595_806374.
- alpha-D-Ribose 5-phosphate <-> D-Ribulose5-phosphate in the cytosol. D-ribose-5-phosphate aldose-ketose-isomerase (EC 5.3.1.6), encoded by NZ_CP028918_1_805595_806374.
- ribose-5-phosphate + Aminofructose 6-phosphate <-> Sedoheptulose7-phosphate + Iminoerythrose 4-phosphate in the cytosol. sedoheptulose-7-phosphate:D-glyceraldehyde-3-phosphate glycolaldehydetransferase (EC 2.2.1.1), encoded by NZ_CP028918_1_1639320_1637308.
- Glyceraldehyde3-phosphate + Sedoheptulose7-phosphate <-> D-fructose-6-phosphate + D-Erythrose4-phosphate in the cytosol. sedoheptulose-7-phosphate:D-glyceraldehyde-3-phosphate glyceronetransferase (EC 2.2.1.2), encoded by NZ_CP028918_1_661743_661093.
- ATP + D-fructose-6-phosphate -> H+ + ADP + D-fructose-1,6-bisphosphate in the cytosol. ATP:D-fructose-6-phosphate 1-phosphotransferase (EC 2.7.1.11), no gene assigned.
- CTP + D-fructose-6-phosphate -> H+ + CDP + D-fructose-1,6-bisphosphate in the cytosol. CTP:D-fructose-6-phosphate 1-phosphotransferase (EC 2.7.1.11), no gene assigned.
- UTP + D-fructose-6-phosphate -> H+ + UDP + D-fructose-1,6-bisphosphate in the cytosol. UTP:D-fructose-6-phosphate 1-phosphotransferase (EC 2.7.1.11), no gene assigned.
- ITP + D-fructose-6-phosphate -> H+ + IDP + D-fructose-1,6-bisphosphate in the cytosol. ITP:D-fructose-6-phosphate 1-phosphotransferase (EC 2.7.1.11), no gene assigned.
- Glyceraldehyde3-phosphate + 6-O-phosphonato-beta-D-fructofuranose <-> D-Xylulose5-phosphate + D-Erythrose4-phosphate in the cytosol. beta-D-Fructose 6-phosphate:D-glyceraldehyde-3-phosphate glycolaldehyde transferase (EC 2.2.1.1), encoded by NZ_CP028918_1_1639320_1637308.
- TPP + D-Xylulose5-phosphate <-> Glyceraldehyde3-phosphate + 2-(1,2-Dihydroxyethyl)-TPP in the cytosol. D-xylulose-5-phosphate:thiamin diphosphate glycolaldehydetransferase (EC 2.2.1.1), encoded by NZ_CP028918_1_1639320_1637308.
- Glyceraldehyde3-phosphate + Sedoheptulose7-phosphate <-> D-Xylulose5-phosphate + alpha-D-Ribose 5-phosphate in the cytosol. Sedoheptulose-7-phosphate:D-glyceraldehyde-3-phosphate glycolaldehyde transferase (EC 2.2.1.1), encoded by NZ_CP028918_1_1639320_1637308.
- Aminofructose 6-phosphate + alpha-D-Ribose 5-phosphate <-> Sedoheptulose7-phosphate + Iminoerythrose 4-phosphate in the cytosol. sedoheptulose-7-phosphate:D-glyceraldehyde-3-phosphate glycolaldehydetransferase (EC 2.2.1.1), encoded by NZ_CP028918_1_1639320_1637308.
- ATP + Sedoheptulose7-phosphate -> H+ + ADP + Sedoheptulose 1,7-bisphosphate in the cytosol. ATP:Sedoheptulose 7-phosphate 1-phosphotransferase (EC 2.7.1.11), no gene assigned.
- CTP + Sedoheptulose7-phosphate -> H+ + CDP + Sedoheptulose 1,7-bisphosphate in the cytosol. CTP:Sedoheptulose 7-phosphate 1-phosphotransferase (EC 2.7.1.11), no gene assigned.
- UTP + Sedoheptulose7-phosphate -> H+ + UDP + Sedoheptulose 1,7-bisphosphate in the cytosol. UTP:Sedoheptulose 7-phosphate 1-phosphotransferase (EC 2.7.1.11), no gene assigned.
- ITP + Sedoheptulose7-phosphate -> H+ + IDP + Sedoheptulose 1,7-bisphosphate in the cytosol. ITP:Sedoheptulose 7-phosphate 1-phosphotransferase (EC 2.7.1.11), no gene assigned.
- TPP + Sedoheptulose7-phosphate <-> ribose-5-phosphate + 2-(1,2-Dihydroxyethyl)-TPP in the cytosol. D-Sedoheptulose-7-phosphate:thiamin diphosphate glycolaldehydetransferase (EC 2.2.1.1), encoded by NZ_CP028918_1_1639320_1637308.
- TPP + Sedoheptulose7-phosphate <-> 2-(1,2-Dihydroxyethyl)-TPP + alpha-D-Ribose 5-phosphate in the cytosol. D-Sedoheptulose-7-phosphate:thiamin diphosphate glycolaldehydetransferase (EC 2.2.1.1), encoded by NZ_CP028918_1_1639320_1637308.
- ATP + D-Tagatose 6-phosphate -> H+ + ADP + D-Tagatose 1,6-biphosphate in the cytosol. ATP:D-tagatose-6-phosphate 1-phosphotransferase (EC 2.7.1.11), no gene assigned.
- CTP + D-Tagatose 6-phosphate -> H+ + CDP + D-Tagatose 1,6-biphosphate in the cytosol. CTP:D-Tagatose 6-phosphate 1-phosphotransferase (EC 2.7.1.11), no gene assigned.
- UTP + D-Tagatose 6-phosphate -> H+ + UDP + D-Tagatose 1,6-biphosphate in the cytosol. UTP:D-Tagatose 6-phosphate 1-phosphotransferase (EC 2.7.1.11), no gene assigned.
- ITP + D-Tagatose 6-phosphate -> H+ + IDP + D-Tagatose 1,6-biphosphate in the cytosol. ITP:D-Tagatose 6-phosphate 1-phosphotransferase (EC 2.7.1.11), no gene assigned.
- CTP + 6-O-phosphonato-beta-D-fructofuranose -> H+ + CDP + 1,6-di-O-phosphonato-beta-D-fructofuranose in the cytosol. CTP:D-fructose-6-phosphate 1-phosphotransferase (EC 2.7.1.11), no gene assigned.
- UTP + 6-O-phosphonato-beta-D-fructofuranose -> H+ + UDP + 1,6-di-O-phosphonato-beta-D-fructofuranose in the cytosol. UTP:D-fructose-6-phosphate 1-phosphotransferase (EC 2.7.1.11), no gene assigned.
- ITP + 6-O-phosphonato-beta-D-fructofuranose -> H+ + IDP + 1,6-di-O-phosphonato-beta-D-fructofuranose in the cytosol. ITP:D-fructose-6-phosphate 1-phosphotransferase (EC 2.7.1.11), no gene assigned.
- ATP + 6-O-phosphonato-beta-D-fructofuranose -> H+ + ADP + 1,6-di-O-phosphonato-beta-D-fructofuranose in the cytosol. ATP:D-fructose-6-phosphate 1-phosphotransferase (EC 2.7.1.11), no gene assigned.
- L-ribulose-5-phosphate <-> L-Xylulose 5-phosphate in the cytosol. Ribulose Phosphate 3 Epimerase (EC 5.1.3.1), encoded by NZ_CP028918_1_1710862_1710197.

Genes: NZ_CP028918_1_805595_806374, NZ_CP028918_1_1639320_1637308, NZ_CP028918_1_1710862_1710197, NZ_CP028918_1_661743_661093

Subsystem: formaldehyde assimilation II (assimilatory RuMP Cycle)